Organism: Salipiger profundus. Proteins placed by automatic annotation (unreviewed entries).

Sub-pathway: malonyl-CoA from acetyl-CoA
Step 1 of 1: biotin carboxylase (EC 6.3.4.14). Genes: Ga0080559_TMP1013 (A0A1U7D0Y7)
  N(6)-biotinyl-L-lysyl-[protein] + hydrogencarbonate + ATP = N(6)-carboxybiotinyl-L-lysyl-[protein] + ADP + phosphate + H(+) [RHEA:13501]
Step 1 of 1: acetyl-CoA carboxytransferase (EC 2.1.3.15). Genes: accA (Ga0080559_TMP1546, A0A1U7D2J4), accD (Ga0080559_TMP2038, A0A1U7D3U2)
  N(6)-carboxybiotinyl-L-lysyl-[protein] + acetyl-CoA = N(6)-biotinyl-L-lysyl-[protein] + malonyl-CoA [RHEA:54728]

Pathway: malonyl-CoA biosynthesis (lipid metabolism) in Salipiger profundus.
